EMBL GEMs Paraburkholderia caballeronis TNe 841: Glycerophospholipid metabolism (part 1 of 2)
Organism: Paraburkholderia caballeronis TNe 841
199 reactions and 27 genes.
The model file names no subsystems; reactions are grouped by the subsystem or pathway that their identifiers have in BiGG, VMH, KEGG or MetaCyc, so a group may be only a fragment of its pathway.

1. Acyl-(acyl carrier protein):phosphate acyltransferase (C12:0)
   Dodecanoyl-ACP (n-C12:0ACP) + H+ + Phosphate → Acyl carrier protein + Dodecanoly-phosphate (n-C12:0)  (cytosol)
   Genes: WP_090543208.1 or (WP_004197638.1 and WP_090543208.1)

2. Acyl-phosphate:glycerol-3-phosphate acyltransferase (C12:0)
   Dodecanoly-phosphate (n-C12:0) + Glycerol 3-phosphate → 1-dodecanoyl-sn-glycerol 3-phosphate + H+ + Phosphate  (cytosol)
   Genes: WP_090546065.1

3. 1-tetradecanoyl-sn-glycerol 3-phosphate O-acyltransferase (n-C12:0), EC 2.3.1.51
   1-dodecanoyl-sn-glycerol 3-phosphate + Dodecanoyl-ACP (n-C12:0ACP) → Acyl carrier protein + 1,2-didodecanoyl-sn-glycerol 3-phosphate  (cytosol)
   Genes: WP_090545979.1

4. CDP-diacylglycerol synthetase (n-C12:0), EC 2.7.7.41
   CTP + H+ + 1,2-didodecanoyl-sn-glycerol 3-phosphate → CDP-1,2-didodecanoylglycerol + Diphosphate  (cytosol)
   Genes: WP_090543901.1

5. CDP-Diacylglycerol pyrophostatase (n-C12:0), EC 3.6.1.26
   CDP-1,2-didodecanoylglycerol + H2O → CMP + 2 H+ + 1,2-didodecanoyl-sn-glycerol 3-phosphate  (cytosol)
   Genes: WP_090549172.1

6. Phosphatidate phosphatase (n-C12:0)
   H2O + 1,2-didodecanoyl-sn-glycerol 3-phosphate → 1,2-Diacyl-sn-glycerol (didodecanoyl, n-C12:0) + Phosphate  (cytosol)

7. Diacylglycerol kinase (n-C12:0)
   1,2-Diacyl-sn-glycerol (didodecanoyl, n-C12:0) + ATP → ADP + H+ + 1,2-didodecanoyl-sn-glycerol 3-phosphate  (cytosol)
   Genes: WP_090545591.1 or WP_090550769.1

8. Phosphatidylglycerol synthase (n-C12:0), EC 2.7.8.5
   CDP-1,2-didodecanoylglycerol + Glycerol 3-phosphate → CMP + H+ + Phosphatidylglycerophosphate (didodecanoyl, n-C12:0)  (cytosol)
   Genes: WP_090543252.1

9. Phosphatidylglycerol phosphate phosphatase (n-C14:0), EC 3.1.3.27
   H2O + Phosphatidylglycerophosphate (didodecanoyl, n-C12:0) → Phosphatidylglycerol (didodecanoyl, n-C12:0) + Phosphate  (cytosol)
   Genes: WP_090546335.1

10. Phosphatidylserine syntase (n-C12:0), EC 2.7.8.8
   CDP-1,2-didodecanoylglycerol + L-Serine → CMP + H+ + Phosphatidylserine (didodecanoyl, n-C12:0)  (cytosol)
   Genes: WP_090545571.1

11. Phosphatidylserine decarboxylase (n-C12:0), EC 4.1.1.65
   H+ + Phosphatidylserine (didodecanoyl, n-C12:0) → CO2 + Phosphatidylethanolamine (didodecanoyl, n-C12:0)  (cytosol)
   Genes: WP_090543548.1 or WP_090545573.1

12. Acylphosphatase (C12:0)
   Dodecanoly-phosphate (n-C12:0) + H2O → Dodecanoate (n-C12:0) + 2 H+ + Phosphate  (cytosol)
   Genes: WP_090548708.1

13. 2-acyl-glycerophospho-ethanolamine acyltransferase (n-C12:0)
   2-Acyl-sn-glycero-3-phosphoethanolamine (n-C12:0) + ATP + Dodecanoate (n-C12:0) → AMP + Phosphatidylethanolamine (didodecanoyl, n-C12:0) + Diphosphate  (cytosol)
   Genes: WP_090545365.1

14. 2-acyl-glycerophospho-glycerol acyltransferase (n-C12:0)
   2-Acyl-sn-glycero-3-phosphoglycerol (n-C12:0) + ATP + Dodecanoate (n-C12:0) → AMP + Phosphatidylglycerol (didodecanoyl, n-C12:0) + Diphosphate  (cytosol)
   Genes: WP_090545365.1

15. Acyl-(acyl carrier protein):phosphate acyltransferase (C14:0)
   H+ + Myristoyl-ACP (n-C14:0ACP) + Phosphate → Acyl carrier protein + Tetradecanoyl-phosphate (n-C14:0)  (cytosol)
   Genes: WP_090543208.1 or (WP_004197638.1 and WP_090543208.1)

16. Acyl-phosphate:glycerol-3-phosphate acyltransferase (C14:0)
   Glycerol 3-phosphate + Tetradecanoyl-phosphate (n-C14:0) → 1-tetradecanoyl-sn-glycerol 3-phosphate + H+ + Phosphate  (cytosol)
   Genes: WP_090546065.1

17. 1-tetradecanoyl-sn-glycerol 3-phosphate O-acyltransferase (n-C14:0), EC 2.3.1.51
   1-tetradecanoyl-sn-glycerol 3-phosphate + Myristoyl-ACP (n-C14:0ACP) → Acyl carrier protein + 1,2-ditetradecanoyl-sn-glycerol 3-phosphate  (cytosol)
   Genes: WP_090545979.1

18. CDP-diacylglycerol synthetase (n-C14:0), EC 2.7.7.41
   CTP + H+ + 1,2-ditetradecanoyl-sn-glycerol 3-phosphate → CDP-1,2-ditetradecanoylglycerol + Diphosphate  (cytosol)

19. CDP-Diacylglycerol pyrophostatase (n-C14:0), EC 3.6.1.26
   CDP-1,2-ditetradecanoylglycerol + H2O → CMP + 2 H+ + 1,2-ditetradecanoyl-sn-glycerol 3-phosphate  (cytosol)
   Genes: WP_090549172.1

20. Phosphatidate phosphatase (n-C14:0)
   H2O + 1,2-ditetradecanoyl-sn-glycerol 3-phosphate → 1,2-Diacyl-sn-glycerol (ditetradecanoyl, n-C14:0) + Phosphate  (cytosol)

21. Diacylglycerol kinase (n-C14:0)
   1,2-Diacyl-sn-glycerol (ditetradecanoyl, n-C14:0) + ATP → ADP + H+ + 1,2-ditetradecanoyl-sn-glycerol 3-phosphate  (cytosol)
   Genes: WP_090545591.1 or WP_090550769.1

22. Phosphatidylglycerol synthase (n-C14:0)
   CDP-1,2-ditetradecanoylglycerol + Glycerol 3-phosphate → CMP + H+ + Phosphatidylglycerophosphate (ditetradecanoyl, n-C14:0)  (cytosol)
   Genes: WP_090543252.1

23. Phosphatidylglycerol phosphate phosphatase (n-C14:0)
   H2O + Phosphatidylglycerophosphate (ditetradecanoyl, n-C14:0) → Phosphatidylglycerol (ditetradecanoyl, n-C14:0) + Phosphate  (cytosol)
   Genes: WP_090546335.1

24. Phosphatidylserine syntase (n-C14:0)
   CDP-1,2-ditetradecanoylglycerol + L-Serine → CMP + H+ + Phosphatidylserine (ditetradecanoyl, n-C14:0)  (cytosol)

25. Phosphatidylserine decarboxylase (n-C14:0)
   H+ + Phosphatidylserine (ditetradecanoyl, n-C14:0) → CO2 + Phosphatidylethanolamine (ditetradecanoyl, n-C14:0)  (cytosol)
   Genes: WP_090545573.1

26. Acylphosphatase (C14:0)
   H2O + Tetradecanoyl-phosphate (n-C14:0) → 2 H+ + Phosphate + Tetradecanoate (n-C14:0)  (cytosol)
   Genes: WP_090548708.1

27. 2-acyl-glycerophospho-ethanolamine acyltransferase (n-C14:0)
   2-Acyl-sn-glycero-3-phosphoethanolamine (n-C14:0) + ATP + Tetradecanoate (n-C14:0) → AMP + Phosphatidylethanolamine (ditetradecanoyl, n-C14:0) + Diphosphate  (cytosol)
   Genes: WP_090545365.1

28. 2-acyl-glycerophospho-glycerol acyltransferase (n-C14:0)
   2-Acyl-sn-glycero-3-phosphoglycerol (n-C14:0) + ATP + Tetradecanoate (n-C14:0) → AMP + Phosphatidylglycerol (ditetradecanoyl, n-C14:0) + Diphosphate  (cytosol)
   Genes: WP_090545365.1

29. Acyl-(acyl carrier protein):phosphate acyltransferase (C14:1)
   H+ + Phosphate + Cis-tetradec-7-enoyl-[acyl-carrier protein] (n-C14:1) → Acyl carrier protein + Tetradecanoyl-phosphate (n-C14:1)  (cytosol)
   Genes: WP_090543208.1 or (WP_004197638.1 and WP_090543208.1)

30. Acyl-phosphate:glycerol-3-phosphate acyltransferase (C14:1)
   Glycerol 3-phosphate + Tetradecanoyl-phosphate (n-C14:1) → 1-tetradec-7-enoyl-sn-glycerol 3-phosphate + H+ + Phosphate  (cytosol)
   Genes: WP_090546065.1

31. 1-tetradec-7-enoyl-sn-glycerol 3-phosphate O-acyltransferase (n-C14:1), EC 2.3.1.51
   1-tetradec-7-enoyl-sn-glycerol 3-phosphate + Cis-tetradec-7-enoyl-[acyl-carrier protein] (n-C14:1) → Acyl carrier protein + 1,2-ditetradec-7-enoyl-sn-glycerol 3-phosphate  (cytosol)
   Genes: WP_090545979.1

32. CDP-diacylglycerol synthetase (n-C14:1), EC 2.7.7.41
   CTP + H+ + 1,2-ditetradec-7-enoyl-sn-glycerol 3-phosphate → CDP-1,2-ditetradec-7-enoylglycerol + Diphosphate  (cytosol)

33. CDP-Diacylglycerol pyrophostatase (n-C14:1), EC 3.6.1.26
   CDP-1,2-ditetradec-7-enoylglycerol + H2O → CMP + 2 H+ + 1,2-ditetradec-7-enoyl-sn-glycerol 3-phosphate  (cytosol)
   Genes: WP_090549172.1

34. Phosphatidate phosphatase (n-C14:1)
   H2O + 1,2-ditetradec-7-enoyl-sn-glycerol 3-phosphate → 1,2-Diacyl-sn-glycerol (ditetradec-7-enoyl, n-C14:1) + Phosphate  (cytosol)

35. Diacylglycerol kinase (n-C14:1)
   1,2-Diacyl-sn-glycerol (ditetradec-7-enoyl, n-C14:1) + ATP → ADP + H+ + 1,2-ditetradec-7-enoyl-sn-glycerol 3-phosphate  (cytosol)
   Genes: WP_090545591.1 or WP_090550769.1

36. Phosphatidylglycerol synthase (n-C14:1)
   CDP-1,2-ditetradec-7-enoylglycerol + Glycerol 3-phosphate → CMP + H+ + Phosphatidylglycerophosphate (ditetradec-7-enoyl, n-C14:1)  (cytosol)
   Genes: WP_090543252.1

37. Phosphatidylglycerol phosphate phosphatase (n-C14:1)
   H2O + Phosphatidylglycerophosphate (ditetradec-7-enoyl, n-C14:1) → Phosphatidylglycerol (ditetradec-7-enoyl, n-C14:1) + Phosphate  (cytosol)
   Genes: WP_090546335.1

38. Phosphatidylserine syntase (n-C14:1)
   CDP-1,2-ditetradec-7-enoylglycerol + L-Serine → CMP + H+ + Phosphatidylserine (ditetradec-7-enoyl, n-C14:1)  (cytosol)

39. Phosphatidylserine decarboxylase (n-C14:1)
   H+ + Phosphatidylserine (ditetradec-7-enoyl, n-C14:1) → CO2 + Phosphatidylethanolamine (ditetradec-7-enoyl, n-C14:1)  (cytosol)
   Genes: WP_090545573.1

40. Acylphosphatase (C14:1)
   H2O + Tetradecanoyl-phosphate (n-C14:1) → 2 H+ + Phosphate + Tetradecenoate (n-C14:1)  (cytosol)
   Genes: WP_090548708.1

41. 2-acyl-glycerophospho-ethanolamine acyltransferase (n-C14:1)
   2-Acyl-sn-glycero-3-phosphoethanolamine (n-C14:1) + ATP + Tetradecenoate (n-C14:1) → AMP + Phosphatidylethanolamine (ditetradec-7-enoyl, n-C14:1) + Diphosphate  (cytosol)
   Genes: WP_090545365.1

42. 2-acyl-glycerophospho-glycerol acyltransferase (n-C14:1)
   2-Acyl-sn-glycero-3-phosphoglycerol (n-C14:1) + ATP + Tetradecenoate (n-C14:1) → AMP + Phosphatidylglycerol (ditetradec-7-enoyl, n-C14:1) + Diphosphate  (cytosol)
   Genes: WP_090545365.1

43. Acyl-(acyl carrier protein):phosphate acyltransferase (C16:0)
   H+ + Palmitoyl-ACP (n-C16:0ACP) + Phosphate → Acyl carrier protein + Hexadecanoyl-phosphate (n-C16:0)  (cytosol)
   Genes: WP_090543208.1 or (WP_004197638.1 and WP_090543208.1)

44. Acyl-phosphate:glycerol-3-phosphate acyltransferase (C16:0)
   Glycerol 3-phosphate + Hexadecanoyl-phosphate (n-C16:0) → 1-hexadecanoyl-sn-glycerol 3-phosphate + H+ + Phosphate  (cytosol)
   Genes: WP_090546065.1

45. 1-hexadecanoyl-sn-glycerol 3-phosphate O-acyltransferase (n-C16:0), EC 2.3.1.51
   1-hexadecanoyl-sn-glycerol 3-phosphate + Palmitoyl-ACP (n-C16:0ACP) → Acyl carrier protein + 1,2-dihexadecanoyl-sn-glycerol 3-phosphate  (cytosol)
   Genes: WP_090542456.1 or WP_090545979.1

46. CDP-diacylglycerol synthetase (n-C16:0), EC 2.7.7.41
   CTP + H+ + 1,2-dihexadecanoyl-sn-glycerol 3-phosphate → CDP-1,2-dihexadecanoylglycerol + Diphosphate  (cytosol)
   Genes: WP_090543901.1

47. CDP-Diacylglycerol pyrophostatase (n-C16:0), EC 3.6.1.26
   CDP-1,2-dihexadecanoylglycerol + H2O → CMP + 2 H+ + 1,2-dihexadecanoyl-sn-glycerol 3-phosphate  (cytosol)
   Genes: WP_090549172.1

48. Phosphatidate phosphatase (n-C16:0), EC 3.1.3.4
   H2O + 1,2-dihexadecanoyl-sn-glycerol 3-phosphate → 1,2-Diacyl-sn-glycerol (dihexadecanoyl, n-C16:0) + Phosphate  (cytosol)
   Genes: WP_090547294.1

49. Diacylglycerol kinase (n-C16:0), EC 2.7.1.107
   1,2-Diacyl-sn-glycerol (dihexadecanoyl, n-C16:0) + ATP → ADP + H+ + 1,2-dihexadecanoyl-sn-glycerol 3-phosphate  (cytosol)
   Genes: WP_090545591.1 or WP_090550769.1

50. CDPPT160
   CDP-1,2-dihexadecanoylglycerol + Myo-Inositol → CMP + H+ + Phosphatidyl 1D myo inositol  (cytosol)

51. Phosphatidylglycerol synthase (n-C16:0), EC 2.7.8.5
   CDP-1,2-dihexadecanoylglycerol + Glycerol 3-phosphate → CMP + H+ + Phosphatidylglycerophosphate (dihexadecanoyl, n-C16:0)  (cytosol)
   Genes: WP_090543252.1

52. Phosphatidylglycerol phosphate phosphatase (n-C16:0), EC 3.1.3.27
   H2O + Phosphatidylglycerophosphate (dihexadecanoyl, n-C16:0) → Phosphatidylglycerol (dihexadecanoyl, n-C16:0) + Phosphate  (cytosol)
   Genes: WP_090546335.1

53. Phosphatidylserine syntase (n-C16:0), EC 2.7.8.8
   CDP-1,2-dihexadecanoylglycerol + L-Serine → CMP + H+ + Phosphatidylserine (dihexadecanoyl, n-C16:0)  (cytosol)
   Genes: WP_090545571.1

54. Phosphatidylserine decarboxylase (n-C16:0), EC 4.1.1.65
   H+ + Phosphatidylserine (dihexadecanoyl, n-C16:0) → CO2 + Phosphatidylethanolamine (dihexadecanoyl, n-C16:0)  (cytosol)
   Genes: WP_090543548.1 or WP_090545573.1

55. Acylphosphatase (C16:0)
   H2O + Hexadecanoyl-phosphate (n-C16:0) → 2 H+ + Hexadecanoate (n-C16:0) + Phosphate  (cytosol)
   Genes: WP_090548708.1

56. 2-acyl-glycerophospho-ethanolamine acyltransferase (n-C16:0), EC 2.3.1.40
   2-Acyl-sn-glycero-3-phosphoethanolamine (n-C16:0) + ATP + Hexadecanoate (n-C16:0) → AMP + Phosphatidylethanolamine (dihexadecanoyl, n-C16:0) + Diphosphate  (cytosol)
   Genes: WP_090545365.1

57. 2-acyl-glycerophospho-glycerol acyltransferase (n-C16:0)
   2-Acyl-sn-glycero-3-phosphoglycerol (n-C16:0) + ATP + Hexadecanoate (n-C16:0) → AMP + Phosphatidylglycerol (dihexadecanoyl, n-C16:0) + Diphosphate  (cytosol)
   Genes: WP_090545365.1

58. Acyl-(acyl carrier protein):phosphate acyltransferase (C16:1)
   H+ + Cis-hexadec-9-enoyl-[acyl-carrier protein] (n-C16:1) + Phosphate → Acyl carrier protein + Hexadecanoyl-phosphate (n-C16:1)  (cytosol)
   Genes: WP_090543208.1 or (WP_004197638.1 and WP_090543208.1)

59. Acyl-phosphate:glycerol-3-phosphate acyltransferase (C16:1)
   Glycerol 3-phosphate + Hexadecanoyl-phosphate (n-C16:1) → 1-hexadec-9-enoyl-sn-glycerol 3-phosphate + H+ + Phosphate  (cytosol)
   Genes: WP_090546065.1

60. 1-hexadec-7-enoyl-sn-glycerol 3-phosphate O-acyltransferase (n-C16:1), EC 2.3.1.51
   1-hexadec-9-enoyl-sn-glycerol 3-phosphate + Cis-hexadec-9-enoyl-[acyl-carrier protein] (n-C16:1) → Acyl carrier protein + 1,2-dihexadec-9-enoyl-sn-glycerol 3-phosphate  (cytosol)
   Genes: WP_090545979.1

61. CDP-diacylglycerol synthetase (n-C16:1), EC 2.7.7.41
   CTP + H+ + 1,2-dihexadec-9-enoyl-sn-glycerol 3-phosphate → CDP-1,2-dihexadec-9-enoylglycerol + Diphosphate  (cytosol)
   Genes: WP_090543901.1

62. CDP-Diacylglycerol pyrophostatase (n-C16:1), EC 3.6.1.26
   CDP-1,2-dihexadec-9-enoylglycerol + H2O → CMP + 2 H+ + 1,2-dihexadec-9-enoyl-sn-glycerol 3-phosphate  (cytosol)
   Genes: WP_090549172.1

63. Phosphatidate phosphatase (n-C16:1)
   H2O + 1,2-dihexadec-9-enoyl-sn-glycerol 3-phosphate → 1,2-Diacyl-sn-glycerol (dihexadec-9-enoyl, n-C16:1) + Phosphate  (cytosol)

64. Diacylglycerol kinase (n-C16:1)
   1,2-Diacyl-sn-glycerol (dihexadec-9-enoyl, n-C16:1) + ATP → ADP + H+ + 1,2-dihexadec-9-enoyl-sn-glycerol 3-phosphate  (cytosol)
   Genes: WP_090545591.1 or WP_090550769.1

65. Phosphatidylglycerol synthase (n-C16:1), EC 2.7.8.5
   CDP-1,2-dihexadec-9-enoylglycerol + Glycerol 3-phosphate → CMP + H+ + Phosphatidylglycerophosphate (dihexadec-9-enoyl, n-C16:1)  (cytosol)
   Genes: WP_090543252.1

66. Phosphatidylglycerol phosphate phosphatase (n-C16:1), EC 3.1.3.27
   H2O + Phosphatidylglycerophosphate (dihexadec-9-enoyl, n-C16:1) → Phosphatidylglycerol (dihexadec-9-enoyl, n-C16:1) + Phosphate  (cytosol)
   Genes: WP_090546335.1

67. Phosphatidylserine syntase (n-C16:1), EC 2.7.8.8
   CDP-1,2-dihexadec-9-enoylglycerol + L-Serine → CMP + H+ + Phosphatidylserine (dihexadec-9-enoyl, n-C16:1)  (cytosol)
   Genes: WP_090545571.1

68. Phosphatidylserine decarboxylase (n-C16:1), EC 4.1.1.65
   H+ + Phosphatidylserine (dihexadec-9-enoyl, n-C16:1) → CO2 + Phosphatidylethanolamine (dihexadec-9enoyl, n-C16:1)  (cytosol)
   Genes: WP_090543548.1 or WP_090545573.1

69. Acylphosphatase (C16:1)
   H2O + Hexadecanoyl-phosphate (n-C16:1) → 2 H+ + Hexadecenoate (n-C16:1) + Phosphate  (cytosol)
   Genes: WP_090548708.1

70. 2-acyl-glycerophospho-ethanolamine acyltransferase (n-C16:1)
   2-Acyl-sn-glycero-3-phosphoethanolamine (n-C16:1) + ATP + Hexadecenoate (n-C16:1) → AMP + Phosphatidylethanolamine (dihexadec-9enoyl, n-C16:1) + Diphosphate  (cytosol)
   Genes: WP_090545365.1

71. 2-acyl-glycerophospho-glycerol acyltransferase (n-C16:1)
   2-Acyl-sn-glycero-3-phosphoglycerol (n-C16:1) + ATP + Hexadecenoate (n-C16:1) → AMP + Phosphatidylglycerol (dihexadec-9-enoyl, n-C16:1) + Diphosphate  (cytosol)
   Genes: WP_090545365.1

72. Acyl-(acyl carrier protein):phosphate acyltransferase (C18:0)
   H+ + Octadecanoyl-ACP (n-C18:0ACP) + Phosphate → Acyl carrier protein + Octadecanoyl-phosphate (n-C18:0)  (cytosol)
   Genes: WP_090543208.1 or (WP_004197638.1 and WP_090543208.1)

73. Acyl-phosphate:glycerol-3-phosphate acyltransferase (C18:0)
   Glycerol 3-phosphate + Octadecanoyl-phosphate (n-C18:0) → 1-octadecanoyl-sn-glycerol 3-phosphate + H+ + Phosphate  (cytosol)
   Genes: WP_090546065.1

74. 1-octadecanoyl-sn-glycerol 3-phosphate O-acyltransferase (n-C18:0), EC 2.3.1.51
   1-octadecanoyl-sn-glycerol 3-phosphate + Octadecanoyl-ACP (n-C18:0ACP) → Acyl carrier protein + 1,2-dioctadecanoyl-sn-glycerol 3-phosphate  (cytosol)
   Genes: WP_090545979.1

75. CDP-diacylglycerol synthetase (n-C18:0), EC 2.7.7.41
   CTP + H+ + 1,2-dioctadecanoyl-sn-glycerol 3-phosphate → CDP-1,2-dioctadecanoylglycerol + Diphosphate  (cytosol)
   Genes: WP_090543901.1

76. CDP-Diacylglycerol pyrophostatase (n-C18:0), EC 3.6.1.26
   CDP-1,2-dioctadecanoylglycerol + H2O → CMP + 2 H+ + 1,2-dioctadecanoyl-sn-glycerol 3-phosphate  (cytosol)
   Genes: WP_090549172.1

77. Phosphatidate phosphatase (n-C18:0)
   H2O + 1,2-dioctadecanoyl-sn-glycerol 3-phosphate → 1,2-Diacyl-sn-glycerol (dioctadecanoyl, n-C18:0) + Phosphate  (cytosol)

78. Diacylglycerol kinase (n-C18:0)
   1,2-Diacyl-sn-glycerol (dioctadecanoyl, n-C18:0) + ATP → ADP + H+ + 1,2-dioctadecanoyl-sn-glycerol 3-phosphate  (cytosol)
   Genes: WP_090545591.1 or WP_090550769.1

79. Phosphatidylglycerol synthase (n-C18:0), EC 2.7.8.5
   CDP-1,2-dioctadecanoylglycerol + Glycerol 3-phosphate → CMP + H+ + Phosphatidylglycerophosphate (dioctadecanoyl, n-C18:0)  (cytosol)
   Genes: WP_090543252.1

80. Phosphatidylglycerol phosphate phosphatase (n-C18:0), EC 3.1.3.27
   H2O + Phosphatidylglycerophosphate (dioctadecanoyl, n-C18:0) → Phosphatidylglycerol (dioctadecanoyl, n-C18:0) + Phosphate  (cytosol)
   Genes: WP_090546335.1

81. Phosphatidylserine syntase (n-C18:0), EC 2.7.8.8
   CDP-1,2-dioctadecanoylglycerol + L-Serine → CMP + H+ + Phosphatidylserine (dioctadecanoyl, n-C18:0)  (cytosol)
   Genes: WP_090545571.1

82. Phosphatidylserine decarboxylase (n-C18:0), EC 4.1.1.65
   H+ + Phosphatidylserine (dioctadecanoyl, n-C18:0) → CO2 + Phosphatidylethanolamine (dioctadecanoyl, n-C18:0)  (cytosol)
   Genes: WP_090543548.1 or WP_090545573.1

83. Acylphosphatase (C18:0)
   H2O + Octadecanoyl-phosphate (n-C18:0) → 2 H+ + Octadecanoate (n-C18:0) + Phosphate  (cytosol)
   Genes: WP_090548708.1

84. 2-acyl-glycerophospho-ethanolamine acyltransferase (n-C18:0), EC 2.3.1.40
   2-Acyl-sn-glycero-3-phosphoethanolamine (n-C18:0) + ATP + Octadecanoate (n-C18:0) → AMP + Phosphatidylethanolamine (dioctadecanoyl, n-C18:0) + Diphosphate  (cytosol)
   Genes: WP_090545365.1

85. 2-acyl-glycerophospho-glycerol acyltransferase (n-C18:0)
   2-Acyl-sn-glycero-3-phosphoglycerol (n-C18:0) + ATP + Octadecanoate (n-C18:0) → AMP + Phosphatidylglycerol (dioctadecanoyl, n-C18:0) + Diphosphate  (cytosol)
   Genes: WP_090545365.1

86. Acyl-(acyl carrier protein):phosphate acyltransferase (C18:1)
   H+ + Cis-octadec-11-enoyl-[acyl-carrier protein] (n-C18:1) + Phosphate → Acyl carrier protein + Octadecanoyl-phosphate (n-C18:1)  (cytosol)
   Genes: WP_090543208.1 or (WP_004197638.1 and WP_090543208.1)

87. Acyl-phosphate:glycerol-3-phosphate acyltransferase (C18:1)
   Glycerol 3-phosphate + Octadecanoyl-phosphate (n-C18:1) → 1-octadec-11-enoyl-sn-glycerol 3-phosphate + H+ + Phosphate  (cytosol)
   Genes: WP_090546065.1

88. 1-octadec-7-enoyl-sn-glycerol 3-phosphate O-acyltransferase (n-C18:1), EC 2.3.1.51
   1-octadec-11-enoyl-sn-glycerol 3-phosphate + Cis-octadec-11-enoyl-[acyl-carrier protein] (n-C18:1) → Acyl carrier protein + 1,2-dioctadec-11-enoyl-sn-glycerol 3-phosphate  (cytosol)
   Genes: WP_090545979.1

89. CDP-diacylglycerol synthetase (n-C18:1), EC 2.7.7.41
   CTP + H+ + 1,2-dioctadec-11-enoyl-sn-glycerol 3-phosphate → CDP-1,2-dioctadec-11-enoylglycerol + Diphosphate  (cytosol)
   Genes: WP_090543901.1

90. CDP-Diacylglycerol pyrophostatase (n-C18:1), EC 3.6.1.26
   CDP-1,2-dioctadec-11-enoylglycerol + H2O → CMP + 2 H+ + 1,2-dioctadec-11-enoyl-sn-glycerol 3-phosphate  (cytosol)
   Genes: WP_090549172.1

91. Phosphatidate phosphatase (n-C18:1)
   H2O + 1,2-dioctadec-11-enoyl-sn-glycerol 3-phosphate → 1,2-Diacyl-sn-glycerol (dioctadec-11-enoyl, n-C18:1) + Phosphate  (cytosol)

92. Diacylglycerol kinase (n-C18:1)
   1,2-Diacyl-sn-glycerol (dioctadec-11-enoyl, n-C18:1) + ATP → ADP + H+ + 1,2-dioctadec-11-enoyl-sn-glycerol 3-phosphate  (cytosol)
   Genes: WP_090545591.1 or WP_090550769.1

93. Phosphatidylglycerol synthase (n-C18:1), EC 2.7.8.5
   CDP-1,2-dioctadec-11-enoylglycerol + Glycerol 3-phosphate → CMP + H+ + Phosphatidylglycerophosphate (dioctadec-11-enoyl, n-C18:1)  (cytosol)
   Genes: WP_090543252.1

94. Phosphatidylglycerol phosphate phosphatase (n-C18:1), EC 3.1.3.27
   H2O + Phosphatidylglycerophosphate (dioctadec-11-enoyl, n-C18:1) → Phosphatidylglycerol (dioctadec-11-enoyl, n-C18:1) + Phosphate  (cytosol)
   Genes: WP_090546335.1

95. Phosphatidylserine syntase (n-C18:1), EC 2.7.8.8
   CDP-1,2-dioctadec-11-enoylglycerol + L-Serine → CMP + H+ + Phosphatidylserine (dioctadec-11-enoyl, n-C18:1)  (cytosol)
   Genes: WP_090545571.1

96. Phosphatidylserine decarboxylase (n-C18:1), EC 4.1.1.65
   H+ + Phosphatidylserine (dioctadec-11-enoyl, n-C18:1) → CO2 + Phosphatidylethanolamine (dioctadec-11-enoyl, n-C18:1)  (cytosol)
   Genes: WP_090543548.1 or WP_090545573.1

97. Acylphosphatase (C18:1)
   H2O + Octadecanoyl-phosphate (n-C18:1) → 2 H+ + Octadecenoate (n-C18:1) + Phosphate  (cytosol)
   Genes: WP_090548708.1

98. 2-acyl-glycerophospho-ethanolamine acyltransferase (n-C18:1)
   2-Acyl-sn-glycero-3-phosphoethanolamine (n-C18:1) + ATP + Octadecenoate (n-C18:1) → AMP + Phosphatidylethanolamine (dioctadec-11-enoyl, n-C18:1) + Diphosphate  (cytosol)
   Genes: WP_090545365.1

99. 2-acyl-glycerophospho-glycerol acyltransferase (n-C18:1)
   2-Acyl-sn-glycero-3-phosphoglycerol (n-C18:1) + ATP + Octadecenoate (n-C18:1) → AMP + Phosphatidylglycerol (dioctadec-11-enoyl, n-C18:1) + Diphosphate  (cytosol)
   Genes: WP_090545365.1

100. Glycerophosphodiester phosphodiesterase (Glycerophosphocholine), EC 3.1.4.46
   Sn-Glycero-3-phosphocholine + H2O → Choline + Glycerol 3-phosphate + H+  (cytosol)
   Genes: WP_090552953.1

101. Glycerol-3-phosphate dehydrogenase (NAD), EC 1.1.1.94
   Glycerol 3-phosphate + NAD+ ⇌ Dihydroxyacetone phosphate + H+ + NADH  (cytosol)
   Genes: WP_090541046.1 or WP_090546524.1

102. Glycerol-3-phosphate dehydrogenase (NADP), EC 1.1.1.94
   Dihydroxyacetone phosphate + H+ + NADPH → Glycerol 3-phosphate + NADP+  (cytosol)
   Genes: WP_090546524.1

103. Glycerophosphodiester phosphodiesterase (Glycerophosphocholine), EC 3.1.4.46
   Sn-Glycero-3-phosphocholine + H2O → Choline + Glycerol 3-phosphate + H+  (periplasm)

104. Glycerophosphodiester phosphodiesterase (Glycerophosphoethanolamine), EC 3.1.4.46
   Sn-Glycero-3-phosphoethanolamine + H2O → Ethanolamine + Glycerol 3-phosphate + H+  (cytosol)
   Genes: WP_090551288.1 or WP_090552953.1

105. Glycerophosphodiester phosphodiesterase (Glycerophosphoserine), EC 3.1.4.46
   Glycerophosphoserine + H2O → Glycerol 3-phosphate + H+ + L-Serine  (cytosol)
   Genes: WP_090552953.1